A KEGG organism pathway
Organism: Capilliphycus salinus (Prokaryotes > Bacteria > Cyanobacteriota > Capilliphycus)
Projected from a reference pathway through KEGG orthologs, so not all of it need apply to this organism.
Only part of this genome's gene assignments is listed here.

Reaction sequence 1:
1. D-Glucose 1-phosphate => ADP-glucose. ATP + D-Glucose 1-phosphate <=> Diphosphate + ADP-glucose (R00948, EC 2.7.7.27). Catalysed by glucose-1-phosphate adenylyltransferase: ACL6C3_08465.
2. ADP-glucose => Amylose. ADP-glucose + Amylose <=> ADP + Amylose (R02421, EC 2.4.1.21). Catalysed by starch synthase: glgA (ACL6C3_26970), glgA (ACL6C3_31095).
3. Amylose <=> Starch (R02110, EC 2.4.1.18). Catalysed by 1,4-alpha-glucan branching enzyme: ACL6C3_25205; 1,4-alpha-glucan branching enzyme: ACL6C3_03700.
4. Starch => Maltodextrin. Starch + n H2O <=> (n+1) Maltodextrin (R11261, EC 3.2.1.68). Catalysed by isoamylase: glgX (ACL6C3_18415), glgX (ACL6C3_20750), glgX (ACL6C3_22710).
5. Maltodextrin <=> 1-alpha-D-[(1->4)-alpha-D-Glucosyl](n-1)-alpha-D-glucopyranoside (R01824, EC 5.4.99.15). Catalysed by (1->4)-alpha-D-glucan 1-alpha-D-glucosylmutase: treY (ACL6C3_01860).
6. 1-alpha-D-[(1->4)-alpha-D-Glucosyl](n-1)-alpha-D-glucopyranoside => alpha,alpha-Trehalose. 1-alpha-D-[(1->4)-alpha-D-Glucosyl](n-1)-alpha-D-glucopyranoside + H2O <=> alpha,alpha-Trehalose + Maltodextrin (R11256, EC 3.2.1.141). Catalysed by maltooligosyltrehalose trehalohydrolase: treZ (ACL6C3_01865).

Further reactions:
  Starch => D-Glucose 1-phosphate. Starch + Orthophosphate <=> Amylose + D-Glucose 1-phosphate (R02111, EC 2.4.1.1). Catalysed by 4-alpha-glucanotransferase: malQ (ACL6C3_01850), malQ (ACL6C3_29500).
  D-Glucose 1-phosphate => CDP-glucose. CTP + D-Glucose 1-phosphate <=> Diphosphate + CDP-glucose (R00956, EC 2.7.7.33). Catalysed by glucose-1-phosphate cytidylyltransferase: rfbF (ACL6C3_04185).
  D-Glucose 6-phosphate <=> D-Fructose 6-phosphate (R00771, EC 5.3.1.9). Catalysed by glucose-6-phosphate isomerase: ACL6C3_06110.
  Starch <=> Dextrin + Maltose (R02112, EC 3.2.1.1). Catalysed by alpha-amylase: ACL6C3_16755; maltose alpha-D-glucosyltransferase / alpha-amylase: treS (ACL6C3_01855).
  Maltose <=> alpha,alpha-Trehalose (R01557, EC 5.4.99.16). Catalysed by maltose alpha-D-glucosyltransferase / alpha-amylase: treS.
  Maltose => D-Glucose + Amylose. Amylose + n D-Glucose <=> n Maltose (R05196, EC 2.4.1.25). Catalysed by 4-alpha-glucanotransferase: malQ.
  Maltodextrin => Maltose. Maltodextrin + H2O <=> Maltose (R11262, EC 3.2.1.1). Catalysed by alpha-amylase: ACL6C3_16755; maltose alpha-D-glucosyltransferase / alpha-amylase: treS.

The pathway described above: Starch and sucrose metabolism - Capilliphycus salinus
KEGG pathway csau00500
Class: Metabolism > Carbohydrate metabolism

Modules complete in this genome:
  Trehalose biosynthesis, D-glucose-1P => trehalose (M00565)
  Glycogen biosynthesis, glucose-1P => glycogen/starch (M00854)
